Pathway: Chemical carcinogenesis - reactive oxygen species - Mastomys coucha (southern multimammate mouse)
KEGG pathway mcoc05208
Organism: Mastomys coucha (southern multimammate mouse) (Eukaryotes > Animals > Mammals > Rodents)
The steps and any description are KEGG's general ones. This genome's genes are matched to them by orthology.
Class: Human Diseases > Cancer: overview

Interactions and regulation (reference wiring, genes placed by orthology):
Key: -> activation, -| inhibition, => induced expression, =| repressed expression, --- binding, -+- dissociation, ..> indirect effect, -/- lost interaction, ... state change.
Methanearsonous acid -| Sdha group (Sdha, Sdhb, Sdhc, Sdhd); COX3 group (COX3, COX1, COX2, Cox7a2l, 116070294 [COX4], 116092456 [COX4], 116071976 [COX5A], 116088312 [COX5B], 116068251 [COX6A], 116100918 [COX6A], 116101559 [COX6B], 116101988 [COX6B], 116082439 [COX6C], 116073347 [COX7A], 116100436 [COX7A], 116071167 [COX7B], 116087988 [COX7B], 116083615 [COX7C], 116080263 [COX8], 116100960 [COX8], 116103484 [COX8])
Dimethylarsinous acid -| Sdha group
Cadmium -| CYTB group (CYTB, 116082198 [UQCRFS1], 116074595 [CYC1], 116073065 [QCR1], 116102887 [QCR2], 116096453 [QCR6], 116082347 [QCR7], 116077290 [QCR8], 116069534 [QCR9], 116075740 [QCR10])
Cadmium =| Sod1 (indirect effect)
DDT -| Sod1 (indirect effect)
Lead -| Sod1; Cat
Benzo[a]pyrene -> Ahr
Ahr => 116071961 [CYP1A1]; 116079592 [CYP1B1]
2,3,7,8-Tetrachlorodibenzodioxin -> Ahr
2,2',4,4'-Tetrabromodiphenyl ether => the complex of Nox4 + 116070330 [CYBA] (indirect effect)
the complex of Nox4 + 116070330 [CYBA] -> Superoxide
4-(N-Nitrosomethylamino)-1-(3-pyridyl)-1-butanone => the complex of 116070330 [CYBA] + Ncf1 + Ncf2 + Nox1 (indirect effect)
the complex of 116070330 [CYBA] + Ncf1 + Ncf2 + Nox1 -> Superoxide
Egf -> Egfr
Egfr -> Grb2; Pik3r2 group (Pik3r2, Pik3r1, Pik3r3, Pik3cb, Pik3ca, Pik3cd)
Grb2 -> Sos1/Sos2
Sos1/Sos2 -> Kras/Nras
Kras/Nras -> Braf/Raf1/Araf; Mapk13 group (Mapk13, Mapk14, Mapk11, Mapk12)
Braf/Raf1/Araf -> Map2k1/Map2k2 (phosphorylation)
Map2k1/Map2k2 -> Mapk6/Mapk1/Mapk3 (phosphorylation)
Mapk6/Mapk1/Mapk3 -> Jun/Fos
Mapk13 group -> Jun/Fos
Pik3r2 group -> Rac1
Pik3r2 group -> Phosphatidylinositol-3,4,5-trisphosphate
Rac1 -> the complex of 116070330 [CYBA] + Ncf1 + Ncf2 + Nox1
Phosphatidylinositol-3,4,5-trisphosphate -| Pten (dephosphorylation)
Phosphatidylinositol-3,4,5-trisphosphate -> Akt1/Akt2/Akt3; Pdpk1
Akt1/Akt2/Akt3 -| Foxo3; Bad (phosphorylation)
Pdpk1 -> Akt1/Akt2/Akt3 (phosphorylation)
Hgf -> Met
Met -> Pik3r2 group; Grb2
Benzo[a]pyrene => the complex of 116070330 [CYBA] + Ncf1 + Ncf2 + Nox1 (indirect effect)
Reactive oxygen species -| Pten; Ptpn1; Ptprj group (Ptprj, Acp1, Ptpn11, 116084220 [ACP1]); Keap1
Reactive oxygen species -> Map3k5; Chuk/Ikbkb/Ikbkg; Pld2/Pld1; Map3k14; Hif1a
Map3k5 -> Map2k4/Map2k7; Mapk13 group
Map2k4/Map2k7 -> Mapk10/Mapk9/Mapk8 (phosphorylation)
Mapk10/Mapk9/Mapk8 -> Jun/Fos
Ptpn1 -| Met (dephosphorylation)
Ptprj group -| Src; Ptk2
Src -> Abl1/Abl2
Src -> Prkcd (phosphorylation)
Prkcd -> Prkd1/Prkd3/Prkd2 (phosphorylation)
Prkd1/Prkd3/Prkd2 -> Chuk/Ikbkb/Ikbkg
Chuk/Ikbkb/Ikbkg phosphorylates Nfkbia
Abl1/Abl2 -> Prkd1/Prkd3/Prkd2 (phosphorylation)
Map3k14 -> Rela/Nfkb1
Pld2/Pld1 -> Prkd1/Prkd3/Prkd2
Keap1 -| Nfe2l2
Nfe2l2 => Nqo1; Hmox1; Akr1a1/116081947 [AKR1C1]/116081731 [AKR1C3]
the complex of Hif1a + Arnt => 116074720 [VEGFA]

Genes:
Akr1a1 (116096475): aldo-keto reductase family 1 member A1 [K00002; EC 1.1.1.2]
116086159: carbonyl reductase [NADPH] 1-like [K00079; EC 1.1.1.184, 1.1.1.189, 1.1.1.197]
116081947: aldo-keto reductase family 1 member C21 [K00212; EC 1.1.1.149, 1.1.1.357, 1.3.1.20]
Sdha (116083193): succinate dehydrogenase [ubiquinone] flavoprotein subunit, mitochondrial [K00234; EC 1.3.5.1]
Sdhb (116096943): succinate dehydrogenase [ubiquinone] iron-sulfur subunit, mitochondrial [K00235; EC 1.3.5.1]
Sdhc (116103322): succinate dehydrogenase cytochrome b560 subunit, mitochondrial [K00236]
Sdhd (116073180): succinate dehydrogenase [ubiquinone] cytochrome b small subunit, mitochondrial [K00237]
Nqo1 (116068031): NAD(P)H dehydrogenase [quinone] 1 isoform X1 [K00355; EC 1.6.5.2]
116082198: cytochrome b-c1 complex subunit Rieske, mitochondrial [K00411; EC 7.1.1.8]
CYTB (34683018): cytochrome b [K00412]
116074595: ubiquinol-cytochrome c reductase cytochrome c1 subunit [K00413]
116073065: ubiquinol-cytochrome c reductase core subunit 1 [K00414]
116102887: ubiquinol-cytochrome c reductase core subunit 2 [K00415]
116096453: ubiquinol-cytochrome c reductase subunit 6 [K00416]
116082347: ubiquinol-cytochrome c reductase subunit 7 [K00417]
116077290: ubiquinol-cytochrome c reductase subunit 8 [K00418]
116069534: ubiquinol-cytochrome c reductase subunit 9 [K00419]
116075740: ubiquinol-cytochrome c reductase subunit 10 [K00420]
Hmox1 (116069585): heme oxygenase 1 [K00510; EC 1.14.14.18]
116072429: glutathione S-transferase alpha-2-like [K00799; EC 2.5.1.18]
116073113: glutathione S-transferase A4 [K00799; EC 2.5.1.18]
116073652: glutathione S-transferase A1 [K00799; EC 2.5.1.18]
116074573: glutathione S-transferase theta-3 [K00799; EC 2.5.1.18]
116075113: glutathione S-transferase theta-1 isoform X1 [K00799; EC 2.5.1.18]
116075114: glutathione S-transferase theta-4 [K00799; EC 2.5.1.18]
116075218: glutathione S-transferase theta-2 [K00799; EC 2.5.1.18]
116088230: glutathione S-transferase alpha-3-like [K00799; EC 2.5.1.18]
116088231: glutathione S-transferase alpha-5 [K00799; EC 2.5.1.18]
116088234: glutathione S-transferase A6 isoform X1 [K00799; EC 2.5.1.18]
116089092: glutathione S-transferase alpha-5-like [K00799; EC 2.5.1.18]
116089388: glutathione S-transferase-like [K00799; EC 2.5.1.18]
Gstm3 (116093604): glutathione S-transferase Mu 3 [K00799; EC 2.5.1.18]
116093606: glutathione S-transferase Mu 1 isoform X1 [K00799; EC 2.5.1.18]
116093607: glutathione S-transferase Mu 1 [K00799; EC 2.5.1.18]
116093608: glutathione S-transferase Mu 7 [K00799; EC 2.5.1.18]
116093609: glutathione S-transferase Mu 6 [K00799; EC 2.5.1.18]
116093611: glutathione S-transferase Mu 2 [K00799; EC 2.5.1.18]
116093612: glutathione S-transferase Mu 3 [K00799; EC 2.5.1.18]
Mgst2 (116094014): microsomal glutathione S-transferase 2 isoform X1 [K00799; EC 2.5.1.18]
116094251: LOW QUALITY PROTEIN: glutathione S-transferase Mu 2-like [K00799; EC 2.5.1.18]
Mgst1 (116099738): microsomal glutathione S-transferase 1 [K00799; EC 2.5.1.18]
Mgst3 (116103068): microsomal glutathione S-transferase 3 [K00799; EC 2.5.1.18]
Gsto1 (116103974): glutathione S-transferase omega-1 isoform X1 [K00799; EC 2.5.1.18]
116103975: glutathione S-transferase omega-2 [K00799; EC 2.5.1.18]
Pik3cb (116073929): phosphatidylinositol 4,5-bisphosphate 3-kinase catalytic subunit beta isoform isoform X1 [K00922; EC 2.7.1.153]
Pik3ca (116095058): phosphatidylinositol 4,5-bisphosphate 3-kinase catalytic subunit alpha isoform isoform X1 [K00922; EC 2.7.1.153]
Pik3cd (116097037): phosphatidylinositol 4,5-bisphosphate 3-kinase catalytic subunit delta isoform isoform X1 [K00922; EC 2.7.1.153]
Pten (116103746): phosphatidylinositol 3,4,5-trisphosphate 3-phosphatase and dual-specificity protein phosphatase PTEN [K01110; EC 3.1.3.16, 3.1.3.48, 3.1.3.67]
Pld2 (116079039): phospholipase D2 isoform X1 [K01115; EC 3.1.4.4]
Pld1 (116095022): phospholipase D1 isoform X1 [K01115; EC 3.1.4.4]
Ephx1 (116096986): epoxide hydrolase 1 [K01253; EC 3.3.2.9]
ATP8 (34683004): ATP synthase F0 subunit 8 [K02125]
ATP6 (34683005): ATP synthase F0 subunit 6 [K02126]
Atp5pb (116093578): ATP synthase F(0) complex subunit B1, mitochondrial [K02127]
Atp5mc1 (116077055): ATP synthase F(0) complex subunit C1, mitochondrial [K02128]
Atp5mc2 (116080645): ATP synthase F(0) complex subunit C2, mitochondrial isoform X1 [K02128]
Atp5mc3 (116090323): ATP synthase F(0) complex subunit C3, mitochondrial [K02128]
Atp5f1a (116087380): ATP synthase subunit alpha, mitochondrial [K02132]
Atp5f1b (116076143): ATP synthase subunit beta, mitochondrial [K02133; EC 7.1.2.2]
Atp5f1d (116076583): ATP synthase subunit delta, mitochondrial isoform X1 [K02134]
Atp5f1e (116091503): ATP synthase subunit epsilon, mitochondrial [K02135]
116082579: F-type H+-transporting ATPase subunit gamma [K02136]
116098989: F-type H+-transporting ATPase subunit gamma [K02136]
Atp5po (116086146): ATP synthase subunit O, mitochondrial [K02137]
Atp5pd (116077859): ATP synthase subunit d, mitochondrial [K02138]
Bad (116103467): bcl2-associated agonist of cell death isoform X1 [K02158]
COX1 (34682999): cytochrome c oxidase subunit I [K02256; EC 7.1.1.9]
COX2 (34683002): cytochrome c oxidase subunit II [K02261]
COX3 (34683006): cytochrome c oxidase subunit III [K02262]
116070294: cytochrome c oxidase subunit 4 [K02263]
116092456: cytochrome c oxidase subunit 4 [K02263]
116071976: cytochrome c oxidase subunit 5a [K02264]
116088312: cytochrome c oxidase subunit 5b [K02265]
116068251: cytochrome c oxidase subunit 6a [K02266]
116100918: cytochrome c oxidase subunit 6a [K02266]
116101559: cytochrome c oxidase subunit 6b [K02267]
116101988: cytochrome c oxidase subunit 6b [K02267]
116082439: cytochrome c oxidase subunit 6c [K02268]
116073347: cytochrome c oxidase subunit 7a [K02270]
Cox7a2l (116080462): cytochrome c oxidase subunit 7a [K02270]
116100436: cytochrome c oxidase subunit 7a [K02270]
116071167: cytochrome c oxidase subunit 7b [K02271]
116087988: cytochrome c oxidase subunit 7b [K02271]
116083615: cytochrome c oxidase subunit 7c [K02272]
116080263: cytochrome c oxidase subunit 8 [K02273]
116100960: cytochrome c oxidase subunit 8 [K02273]
116103484: cytochrome c oxidase subunit 8 [K02273]
Nfkb1 (116093825): nuclear factor NF-kappa-B p105 subunit isoform X1 [K02580]
Pik3r2 (116069491): phosphatidylinositol 3-kinase regulatory subunit beta [K02649]
Pik3r1 (116083721): phosphatidylinositol 3-kinase regulatory subunit alpha isoform X1 [K02649]
Pik3r3 (116096465): phosphatidylinositol 3-kinase regulatory subunit gamma isoform X1 [K02649]
Sos1 (116080813): son of sevenless homolog 1 [K03099]
Sos2 (116080934): son of sevenless homolog 2 isoform X1 [K03099]
Cat (116090569): catalase [K03781; EC 1.11.1.6]
ND1 (34682989): NADH dehydrogenase subunit 1 [K03878; EC 7.1.1.2]
ND2 (34682993): NADH dehydrogenase subunit 2 [K03879; EC 7.1.1.2]
ND3 (34683008): NADH dehydrogenase subunit 3 [K03880; EC 7.1.1.2]
ND4 (34683011): NADH dehydrogenase subunit 4 [K03881; EC 7.1.1.2]
ND4L (34683010): NADH dehydrogenase subunit 4L [K03882; EC 7.1.1.2]
ND5 (34683015): NADH dehydrogenase subunit 5 [K03883; EC 7.1.1.2]
ND6 (34683016): NADH dehydrogenase subunit 6 [K03884; EC 7.1.1.2]
Ndufs1 (116089452): NADH-ubiquinone oxidoreductase 75 kDa subunit, mitochondrial [K03934; EC 7.1.1.2]
Ndufs2 (116103359): NADH dehydrogenase [ubiquinone] iron-sulfur protein 2, mitochondrial [K03935; EC 7.1.1.2]
Ndufs3 (116090451): NADH dehydrogenase [ubiquinone] iron-sulfur protein 3, mitochondrial [K03936; EC 7.1.1.2]
Ndufs4 (116083700): NADH dehydrogenase [ubiquinone] iron-sulfur protein 4, mitochondrial [K03937]
Ndufs5 (116096591): NADH dehydrogenase [ubiquinone] iron-sulfur protein 5 [K03938]
Ndufs6 (116083218): NADH dehydrogenase [ubiquinone] iron-sulfur protein 6, mitochondrial [K03939]
Ndufs7 (116075723): NADH dehydrogenase [ubiquinone] iron-sulfur protein 7, mitochondrial [K03940; EC 7.1.1.2]
Ndufs8 (116103302): NADH dehydrogenase [ubiquinone] iron-sulfur protein 8, mitochondrial [K03941; EC 7.1.1.2]
Ndufv1 (116103309): NADH dehydrogenase [ubiquinone] flavoprotein 1, mitochondrial [K03942; EC 7.1.1.2]
Ndufv2 (116088857): NADH dehydrogenase [ubiquinone] flavoprotein 2, mitochondrial [K03943; EC 7.1.1.2]
Ndufv3 (116075130): NADH dehydrogenase [ubiquinone] flavoprotein 3, mitochondrial isoform X1 [K03944]
Ndufa1 (116077484): NADH dehydrogenase [ubiquinone] 1 alpha subcomplex subunit 1 [K03945]
Ndufa2 (116087026): NADH dehydrogenase [ubiquinone] 1 alpha subcomplex subunit 2 [K03946]
Ndufa3 (116101528): NADH dehydrogenase [ubiquinone] 1 alpha subcomplex subunit 3 [K03947]
Coxfa4l2 (116076179): NADH dehydrogenase [ubiquinone] 1 alpha subcomplex subunit 4-like 2 [K03948]
Coxfa4 (116098581): cytochrome c oxidase subunit NDUFA4 [K03948]
116080991: NADH dehydrogenase (ubiquinone) 1 alpha subcomplex subunit 5 [K03949]
Ndufa5 (116098636): NADH dehydrogenase [ubiquinone] 1 alpha subcomplex subunit 5 [K03949]
Ndufa6 (116076712): NADH dehydrogenase [ubiquinone] 1 alpha subcomplex subunit 6 [K03950]
Ndufa7 (116076307): NADH dehydrogenase [ubiquinone] 1 alpha subcomplex subunit 7 [K03951]
Ndufa8 (116090075): NADH dehydrogenase [ubiquinone] 1 alpha subcomplex subunit 8 [K03952]
Ndufa9 (116099623): NADH dehydrogenase [ubiquinone] 1 alpha subcomplex subunit 9, mitochondrial [K03953]
Ndufa10 (116088778): NADH dehydrogenase [ubiquinone] 1 alpha subcomplex subunit 10, mitochondrial [K03954]
Ndufab1 (116102910): acyl carrier protein, mitochondrial [K03955]
Ndufa11 (116074922): NADH dehydrogenase [ubiquinone] 1 alpha subcomplex subunit 11 [K03956]
Ndufb1 (116079733): NADH dehydrogenase [ubiquinone] 1 beta subcomplex subunit 1 [K03957]
Ndufb2 (116098773): NADH dehydrogenase [ubiquinone] 1 beta subcomplex subunit 2, mitochondrial [K03958]
Ndufb3 (116088464): NADH dehydrogenase [ubiquinone] 1 beta subcomplex subunit 3 [K03959]
Ndufb4 (116085890): NADH dehydrogenase [ubiquinone] 1 beta subcomplex subunit 4 [K03960]
Ndufb5 (116095068): NADH dehydrogenase [ubiquinone] 1 beta subcomplex subunit 5, mitochondrial [K03961]
Ndufb6 (116095820): NADH dehydrogenase [ubiquinone] 1 beta subcomplex subunit 6 [K03962]
Ndufb7 (116069684): NADH dehydrogenase [ubiquinone] 1 beta subcomplex subunit 7 [K03963]
Ndufb8 (116103899): NADH dehydrogenase [ubiquinone] 1 beta subcomplex subunit 8, mitochondrial [K03964]
Ndufb9 (116082796): NADH dehydrogenase [ubiquinone] 1 beta subcomplex subunit 9 isoform X1 [K03965]
Ndufb10 (116077266): NADH dehydrogenase [ubiquinone] 1 beta subcomplex subunit 10 [K03966]
Ndufc2 (116102591): NADH dehydrogenase [ubiquinone] 1 subunit C2 [K03968]
116081731: aldo-keto reductase family 1 member C15 [K04119; EC 1.1.1.51, 1.1.1.188, 1.1.1.213, 1.1.1.357]
Egf (116093773): pro-epidermal growth factor [K04357]
Egfr (116071392): epidermal growth factor receptor [K04361; EC 2.7.10.1]
Grb2 (116076719): growth factor receptor-bound protein 2 [K04364]
Braf (116098774): serine/threonine-protein kinase B-raf isoform X1 [K04365; EC 2.7.11.1]
Raf1 (116099433): RAF proto-oncogene serine/threonine-protein kinase isoform X1 [K04366; EC 2.7.11.1]
Map2k1 (116073764): dual specificity mitogen-activated protein kinase kinase 1 [K04368; EC 2.7.12.2]
Map2k2 (116076013): dual specificity mitogen-activated protein kinase kinase 2 isoform X1 [K04369; EC 2.7.12.2]
Mapk6 (116073648): mitogen-activated protein kinase 6 [K04371; EC 2.7.11.24]
Mapk1 (116085641): mitogen-activated protein kinase 1 [K04371; EC 2.7.11.24]
Mapk3 (116102969): mitogen-activated protein kinase 3 [K04371; EC 2.7.11.24]
Fos (116080518): proto-oncogene c-Fos [K04379]
Rac1 (116068714): ras-related C3 botulinum toxin substrate 1 [K04392]
Map3k5 (116097922): mitogen-activated protein kinase kinase kinase 5 [K04426; EC 2.7.11.25]
Map2k4 (116079018): dual specificity mitogen-activated protein kinase kinase 4 isoform X1 [K04430; EC 2.7.12.2]
Map2k7 (116068848): dual specificity mitogen-activated protein kinase kinase 7 isoform X1 [K04431; EC 2.7.12.2]
Mapk10 (116067982): mitogen-activated protein kinase 10 isoform X1 [K04440; EC 2.7.11.24]
Mapk9 (116076765): mitogen-activated protein kinase 9 isoform X1 [K04440; EC 2.7.11.24]
Mapk8 (116085336): mitogen-activated protein kinase 8 isoform X1 [K04440; EC 2.7.11.24]
Mapk13 (116075101): mitogen-activated protein kinase 13 [K04441; EC 2.7.11.24]
Mapk14 (116075516): mitogen-activated protein kinase 14 isoform X1 [K04441; EC 2.7.11.24]
Mapk11 (116077765): mitogen-activated protein kinase 11 isoform X1 [K04441; EC 2.7.11.24]
Mapk12 (116077791): mitogen-activated protein kinase 12 isoform X1 [K04441; EC 2.7.11.24]
Jun (116096245): transcription factor AP-1 [K04448]
Akt1 (116079779): RAC-alpha serine/threonine-protein kinase [K04456; EC 2.7.11.1]
Akt2 (116101889): RAC-beta serine/threonine-protein kinase [K04456; EC 2.7.11.1]
Akt3 (116104026): RAC-gamma serine/threonine-protein kinase isoform X1 [K04456; EC 2.7.11.1]
Map3k14 (116079161): mitogen-activated protein kinase kinase kinase 14 [K04466; EC 2.7.11.25]
Chuk (116103881): inhibitor of nuclear factor kappa-B kinase subunit alpha isoform X1 [K04467; EC 2.7.11.10]
Sod2 (116078242): superoxide dismutase [Mn], mitochondrial [K04564; EC 1.15.1.1]
Sod1 (116086109): superoxide dismutase [Cu-Zn] [K04565; EC 1.15.1.1]
Nfkbia (116080443): NF-kappa-B inhibitor alpha [K04734]
Rela (116103403): transcription factor p65 isoform X1 [K04735]
Met (116098601): hepatocyte growth factor receptor isoform X1 [K05099; EC 2.7.10.1]
116074720: vascular endothelial growth factor A [K05448]
Hgf (116097489): hepatocyte growth factor isoform X1 [K05460]
Nfe2l2 (116090338): nuclear factor erythroid 2-related factor 2 isoform X1 [K05638]
Ptpn1 (116091435): tyrosine-protein phosphatase non-receptor type 1 [K05696; EC 3.1.3.48]
Ptprj (116090441): receptor-type tyrosine-protein phosphatase eta [K05698; EC 3.1.3.48]
Src (116091289): proto-oncogene tyrosine-protein kinase Src isoform X1 [K05704; EC 2.7.10.2]
Ptk2 (116073569): focal adhesion kinase 1 isoform X1 [K05725; EC 2.7.10.2]
Vdac1 (116078655): voltage-dependent anion-selective channel protein 1 [K05862]
116099029: voltage-dependent anion channel protein 1 [K05862]
116068035: solute carrier family 25 (mitochondrial adenine nucleotide translocator), member 4/5/6/31 [K05863]
116068749: solute carrier family 25 (mitochondrial adenine nucleotide translocator), member 4/5/6/31 [K05863]
Slc25a4 (116069234): ADP/ATP translocase 1 [K05863]
Slc25a5 (116091233): ADP/ATP translocase 2 [K05863]
Slc25a31 (116094815): ADP/ATP translocase 4 [K05863]
Prkcd (116085415): protein kinase C delta type isoform X1 [K06068; EC 2.7.11.13]
Prkd1 (116080624): serine/threonine-protein kinase D1 isoform X1 [K06070; EC 2.7.11.13]
Prkd3 (116080861): serine/threonine-protein kinase D3 isoform X1 [K06070; EC 2.7.11.13]
Prkd2 (116101690): serine/threonine-protein kinase D2 [K06070; EC 2.7.11.13]
Pdpk1 (116078189): 3-phosphoinositide-dependent protein kinase 1 isoform X1 [K06276; EC 2.7.11.1]
Abl1 (116089976): tyrosine-protein kinase ABL1 isoform X1 [K06619; EC 2.7.10.2]
Ikbkb (116069014): inhibitor of nuclear factor kappa-B kinase subunit beta [K07209; EC 2.7.11.10]
Ikbkg (116086280): NF-kappa-B essential modulator isoform X1 [K07210]
Ptpn11 (116068338): tyrosine-protein phosphatase non-receptor type 11 isoform X1 [K07293; EC 3.1.3.48]
116071961: cytochrome P450 1A1 [K07408; EC 1.14.14.1]
116071962: cytochrome P450 1A2 [K07409; EC 1.14.14.1]
116079592: cytochrome P450 1B1 [K07410; EC 1.14.14.1]
116103187: cytochrome P450 family 2 subfamily E1 [K07415; EC 1.14.14.-]
116100423: cytochrome P450 2F2 [K07416; EC 1.14.14.1]
As3mt (116101362): arsenite methyltransferase isoform X1 [K07755; EC 2.1.1.137]
Kras (116099791): GTPase KRas isoform X1 [K07827]
Nras (116093530): GTPase NRas [K07828]
Nox1 (116093973): NADPH oxidase 1 [K08008]
116070330: cytochrome b-245, alpha polypeptide [K08009]
Ncf2 (116101207): neutrophil cytosol factor 2 [K08010]
Ncf1 (116104663): neutrophil cytosol factor 1 [K08011]
Hif1a (116081194): hypoxia-inducible factor 1-alpha isoform X1 [K08268]
Ephx2 (116084507): bifunctional epoxide hydrolase 2 isoform X1 [K08726; EC 3.3.2.10, 3.1.3.76]
Araf (116073820): serine/threonine-protein kinase A-Raf [K08845; EC 2.7.11.1]
Abl2 (116101837): tyrosine-protein kinase ABL2 isoform X1 [K08887; EC 2.7.10.2]
Ahr (116079762): aryl hydrocarbon receptor [K09093]
Arnt (116093411): aryl hydrocarbon receptor nuclear translocator isoform X1 [K09097]
Foxo3 (116075286): forkhead box protein O3 [K09408]
Ppif (116084704): peptidyl-prolyl cis-trans isomerase F, mitochondrial [K09565; EC 5.2.1.8]
Keap1 (116073905): kelch-like ECH-associated protein 1 [K10456]
Ndufb11 (116073091): NADH dehydrogenase [ubiquinone] 1 beta subcomplex subunit 11, mitochondrial [K11351]
Ndufa12 (116076188): NADH dehydrogenase [ubiquinone] 1 alpha subcomplex subunit 12 [K11352]
Ndufa13 (116069436): NADH dehydrogenase [ubiquinone] 1 alpha subcomplex subunit 13 [K11353]
Lpo (116077455): lactoperoxidase [K12550; EC 1.11.1.7]
Acp1 (116079728): low molecular weight phosphotyrosine protein phosphatase isoform X1 [K14394; EC 3.1.3.2, 3.1.3.48]
116084220: low molecular weight phosphotyrosine protein phosphatase-like [K14394; EC 3.1.3.2, 3.1.3.48]
Slc26a1 (116068104): solute carrier family 26 (sulfate anion transporter), member 1 [K14700]
Slc26a2 (116087230): solute carrier family 26 (sulfate anion transporter), member 2 [K14701]
Slc26a6 (116073186): solute carrier family 26 (sulfate anion transporter), member 6 [K14704]
Slc26a9 (116098937): solute carrier family 26 (sulfate anion transporter), member 9 [K14706]
Vdac2 (116084380): voltage-dependent anion-selective channel protein 2 [K15040]
Vdac3 (116069012): voltage-dependent anion-selective channel protein 3 isoform X1 [K15041]
Nox4 (116102532): NADPH oxidase 4 isoform X1 [K21423; EC 1.6.3.-]
Ephx3 (116076366): epoxide hydrolase 3 isoform X1 [K22368; EC 3.3.2.10]
Ephx4 (116070786): epoxide hydrolase 4 [K22369; EC 3.3.-.-]
